MapMan bin: Protein biosynthesis > ribosome biogenesis > small ribosomal subunit (SSU) > SSU proteome > component eS21
Species: Solanum lycopersicum
Database: MapMan bin assignment (MapMan store resource 539)
Identifier: 17.1.3.1.25
Parent bin: Protein biosynthesis > ribosome biogenesis > small ribosomal subunit (SSU) > SSU proteome

Genes assigned to this bin (3):
- Solyc04g074900
- LOC101254027 (small ribosomal subunit protein eS21y)
- Solyc04g074910
